Pathway: Aminoacyl-tRNA biosynthesis - Mycoplasmopsis caviae
KEGG pathway mcav00970
Organism: Mycoplasmopsis caviae (Prokaryotes > Bacteria > Mycoplasmatota > Mycoplasmopsis)
Projected from a reference pathway through KEGG orthologs, so not all of it need apply to this organism.
Only part of this genome's gene assignments is listed here.
Class: Genetic Information Processing > Translation

Reactions
L-Tyrosine => L-Tyrosyl-tRNA(Tyr). ATP + L-Tyrosine + tRNA(Tyr) <=> AMP + Diphosphate + L-Tyrosyl-tRNA(Tyr) (R02918, EC 6.1.1.1). Catalysed by tyrosyl-tRNA synthetase: tyrS (NPA07_00545).
L-Alanine => L-Alanyl-tRNA. ATP + L-Alanine + tRNA(Ala) <=> AMP + Diphosphate + L-Alanyl-tRNA (R03038, EC 6.1.1.7). Catalysed by alanyl-tRNA synthetase: alaS (NPA07_02680).
L-Arginine => L-Arginyl-tRNA(Arg). ATP + L-Arginine + tRNA(Arg) <=> AMP + Diphosphate + L-Arginyl-tRNA(Arg) (R03646, EC 6.1.1.19). Catalysed by arginyl-tRNA synthetase: argS (NPA07_02170).
L-Asparagine => L-Asparaginyl-tRNA(Asn). ATP + L-Asparagine + tRNA(Asn) <=> AMP + Diphosphate + L-Asparaginyl-tRNA(Asn) (R03648, EC 6.1.1.22). Catalysed by asparaginyl-tRNA synthetase: asnS (NPA07_02860).
L-Asparaginyl-tRNA(Asn) => L-Aspartyl-tRNA(Asn). L-Asparaginyl-tRNA(Asn) + L-Glutamate + Orthophosphate + ADP <=> L-Aspartyl-tRNA(Asn) + L-Glutamine + ATP + H2O (R04212, EC 6.3.5.6). Catalysed by aspartyl-tRNA(Asn)/glutamyl-tRNA(Gln) amidotransferase subunit B: gatB (NPA07_05500).
Glutaminyl-tRNA => L-Glutamyl-tRNA(Gln). Glutaminyl-tRNA + L-Glutamate + Orthophosphate + ADP <=> L-Glutamyl-tRNA(Gln) + L-Glutamine + ATP + H2O (R03905, EC 6.3.5.7). Catalysed by aspartyl-tRNA(Asn)/glutamyl-tRNA(Gln) amidotransferase subunit B: gatB.
L-Histidine => L-Histidyl-tRNA(His). ATP + L-Histidine + tRNA(His) <=> AMP + Diphosphate + L-Histidyl-tRNA(His) (R03655, EC 6.1.1.21). Catalysed by histidyl-tRNA synthetase: hisS (NPA07_02220).
L-Isoleucine => L-Isoleucyl-tRNA(Ile). ATP + L-Isoleucine + tRNA(Ile) <=> AMP + Diphosphate + L-Isoleucyl-tRNA(Ile) (R03656, EC 6.1.1.5). Catalysed by isoleucyl-tRNA synthetase: ileS (NPA07_01565).
L-Lysine => L-Lysyl-tRNA. ATP + L-Lysine + tRNA(Lys) <=> AMP + Diphosphate + L-Lysyl-tRNA (R03658, EC 6.1.1.6). Catalysed by lysyl-tRNA synthetase, class II: lysS (NPA07_05325).
L-Methionine => L-Methionyl-tRNA. ATP + L-Methionine + tRNA(Met) <=> AMP + Diphosphate + L-Methionyl-tRNA (R03659, EC 6.1.1.10). Catalysed by methionyl-tRNA synthetase: metG (NPA07_00565).
L-Methionyl-tRNA + 10-Formyltetrahydrofolate <=> Tetrahydrofolate + N-Formylmethionyl-tRNA (R03940, EC 2.1.2.9). Catalysed by methionyl-tRNA formyltransferase: fmt (NPA07_03085).
L-Phenylalanine => L-Phenylalanyl-tRNA(Phe). ATP + L-Phenylalanine + tRNA(Phe) <=> AMP + Diphosphate + L-Phenylalanyl-tRNA(Phe) (R03660, EC 6.1.1.20). Catalysed by phenylalanyl-tRNA synthetase alpha chain: pheS (NPA07_05070).
L-Proline => L-Prolyl-tRNA(Pro). ATP + L-Proline + tRNA(Pro) <=> AMP + Diphosphate + L-Prolyl-tRNA(Pro) (R03661, EC 6.1.1.15). Catalysed by prolyl-tRNA synthetase: proS (NPA07_00510).
L-Serine => L-Seryl-tRNA(Ser). ATP + L-Serine + tRNA(Ser) <=> AMP + Diphosphate + L-Seryl-tRNA(Ser) (R03662, EC 6.1.1.11). Catalysed by seryl-tRNA synthetase: serS (NPA07_00880).
L-Threonine => L-Threonyl-tRNA(Thr). ATP + L-Threonine + tRNA(Thr) <=> AMP + Diphosphate + L-Threonyl-tRNA(Thr) (R03663, EC 6.1.1.3). Catalysed by threonyl-tRNA synthetase: thrS (NPA07_02315).
L-Tryptophan => L-Tryptophanyl-tRNA(Trp). ATP + L-Tryptophan + tRNA(Trp) <=> AMP + Diphosphate + L-Tryptophanyl-tRNA(Trp) (R03664, EC 6.1.1.2). Catalysed by tryptophanyl-tRNA synthetase: trpS (NPA07_02310).
L-Aspartate => L-Aspartyl-tRNA(Asp). tRNA(Asp) + L-Aspartate + ATP <=> L-Aspartyl-tRNA(Asp) + Diphosphate + AMP (R05577, EC 6.1.1.12). Catalysed by aspartyl-tRNA synthetase: aspS (NPA07_02225).
L-Glutamate => L-Glutamyl-tRNA(Glu). tRNA(Glu) + L-Glutamate + ATP <=> L-Glutamyl-tRNA(Glu) + Diphosphate + AMP (R05578, EC 6.1.1.17). Catalysed by glutamyl-tRNA synthetase: gltX (NPA07_02245).
L-Serine => L-Seryl-tRNA(Sec). ATP + L-Serine + tRNA(Sec) <=> AMP + Diphosphate + L-Seryl-tRNA(Sec) (R08218, EC 6.1.1.11). Catalysed by seryl-tRNA synthetase: serS.

Other genes on the map
NPA07_01335: tRNA-Arg [K14219]
NPA07_03415: tRNA-Trp [K14235]
NPA07_00715: tRNA-Trp [K14238]
